Lipid metabolism > lipid degradation > phospholipase activities > phospholipase A1 activities > phosphatidylglycerol lipase (PLIP1)
Helianthus annuus, MapMan bin assignment (PLAZA 5.0)

Identifier: 5.7.2.1.3
Parent bin: Lipid metabolism > lipid degradation > phospholipase activities > phospholipase A1 activities

Genes assigned to this bin (5):
HanXRQChr04g0120241 HanXRQChr06g0167811 HanXRQChr06g0170641 HanXRQChr10g0285391 HanXRQChr15g0464201
